Folate biosynthesis in Simonsiella muelleri ATCC 29453

Genome GCF_002951835.1 (Betaproteobacteria); 7 of 9 orthologous groups present.

- FolE2, GTP cyclohydrolase II (COG1469; EC 3.5.4.16): BWP33_RS07155 (WP_002642457.1, 256 aa)
  GTP + H2O = 7,8-dihydroneopterin 3'-triphosphate + formate + H(+)
- NIF3, GTP cyclohydrolase II (COG0327; EC 3.5.4.16): BWP33_RS04705 (WP_002641710.1, 250 aa)
  GTP + H2O = 7,8-dihydroneopterin 3'-triphosphate + formate + H(+)
- FolB, Dihydroneopterin aldolase (COG1539; EC 4.1.2.25): BWP33_RS06720 (WP_002642541.1, 120 aa)
  7,8-dihydroneopterin = 6-hydroxymethyl-7,8-dihydropterin + glycolaldehyde
- FolK, 7,8-dihydro-6-hydroxymethylpterin-pyrophosphokinase (COG0801; EC 2.7.6.3): BWP33_RS00885 (WP_002641251.1, 161 aa)
  6-hydroxymethyl-7,8-dihydropterin + ATP = (7,8-dihydropterin-6-yl)methyl diphosphate + AMP + H(+)
- FolP, Dihydropteroate synthase (COG0294; EC 2.5.1.15): BWP33_RS01795 (WP_002641079.1, 278 aa)
  (7,8-dihydropterin-6-yl)methyl diphosphate + 4-aminobenzoate = 7,8-dihydropteroate + diphosphate
- FolC, Folylpolyglutamate synthase/Dihydrofolate synthase (COG0285; EC 6.3.2.12;EC 6.3.2.17): BWP33_RS06710 (WP_002642544.1, 424 aa)
  7,8-dihydropteroate + L-glutamate + ATP = 7,8-dihydrofolate + ADP + phosphate + H(+); (6S)-5,6,7,8-tetrahydrofolyl-(gamma-L-Glu)(n) + L-glutamate + ATP = (6S)-5,6,7,8-tetrahydrofolyl-(gamma-L-Glu)(n+1) + ADP + phosphate + H(+)
- FolA, Dihydrofolate reductase (COG0262; EC 1.5.1.3): BWP33_RS04910 (WP_002641668.1, 164 aa)
  (6S)-5,6,7,8-tetrahydrofolate + NADP(+) = 7,8-dihydrofolate + NADPH + H(+)
Not found in this genome: FolE (COG0302), PhoA (COG1785)
